L-proline biosynthesis in Oceanithermus profundus DSM 14977

Class: Amino-acid biosynthesis. Proteins placed by automatic annotation (unreviewed entries).

Sub-pathway: L-glutamate 5-semialdehyde from L-glutamate
Step 1 of 2: glutamate 5-kinase (EC 2.7.2.11). Genes: proB (Ocepr_1403, E4U929)
  L-glutamate + ATP = L-glutamyl 5-phosphate + ADP [RHEA:14877]
Step 2 of 2: glutamate-5-semialdehyde dehydrogenase (EC 1.2.1.41). Genes: proA (Ocepr_1404, E4U930)
  L-glutamate 5-semialdehyde + phosphate + NADP(+) = L-glutamyl 5-phosphate + NADPH + H(+) [RHEA:19541]

Sub-pathway: L-proline from L-glutamate 5-semialdehyde
Step 1 of 1: pyrroline-5-carboxylate reductase (EC 1.5.1.2). Genes: proC (Ocepr_1086, E4U7U4)
  L-proline + NADP(+) = (S)-1-pyrroline-5-carboxylate + NADPH + 2 H(+) [RHEA:14109]
  L-proline + NAD(+) = (S)-1-pyrroline-5-carboxylate + NADH + 2 H(+) [RHEA:14105]
